Glycogen biosynthesis in Sphaerotilus mobilis

Class: Glycan biosynthesis. Proteins placed by automatic annotation (unreviewed entries).

Member: glucose-1-phosphate adenylyltransferase (EC 2.7.7.27). Genes: glgC (EV685_1305, A0A4V2EWP9)
  alpha-D-glucose 1-phosphate + ATP + H(+) = ADP-alpha-D-glucose + diphosphate [RHEA:12120]
Member: starch synthase (EC 2.4.1.21). Genes: glgA (EV685_1304, A0A4Q7LST9)
  [(1->4)-alpha-D-glucosyl](n) + ADP-alpha-D-glucose = [(1->4)-alpha-D-glucosyl](n+1) + ADP + H(+) [RHEA:18189]
Other members. Genes: glgB (EV685_3137, A0A4Q7LD90)
